Clusters of the STRING functional association network
Organism: Meyerozyma guilliermondii ATCC 6260

Mostly uncharacterized, incl. Heat shock protein 9/12, and Protein of unknown function DUF4112: PGUG_00263, PGUG_00416, PGUG_00491, PGUG_01181, PGUG_01618, PGUG_01667, PGUG_01684, PGUG_01859, PGUG_02201, PGUG_02467, PGUG_02848, PGUG_03067, PGUG_03088, PGUG_03089, PGUG_03189, PGUG_03203, PGUG_03390, PGUG_03847, PGUG_03861, PGUG_04244, PGUG_04462, PGUG_05324, PGUG_05332, PGUG_05406, PGUG_05618
Mixed, incl. Heat shock protein 9/12, and Protein of unknown function DUF4112: PGUG_00263, PGUG_00416, PGUG_01181, PGUG_01618, PGUG_01667, PGUG_01684, PGUG_01859, PGUG_02201, PGUG_02467, PGUG_03067, PGUG_03189, PGUG_03203, PGUG_04244, PGUG_04462, PGUG_05324, PGUG_05332, PGUG_05406, PGUG_05618
Mixed, incl. Heat shock protein 9/12, and Myo-inositol transport: PGUG_00263, PGUG_00416, PGUG_01667, PGUG_01684, PGUG_01859, PGUG_02201, PGUG_02467, PGUG_03067, PGUG_03203, PGUG_04244, PGUG_05324, PGUG_05332, PGUG_05618
Mixed, incl. Heat shock protein 9/12, and Shwachman-Bodian-Diamond syndrome (SBDS) protein: PGUG_00416, PGUG_01684, PGUG_01859, PGUG_02467, PGUG_04244
Nuclear SCF ubiquitin ligase complex, and SKP1 component, POZ domain: PGUG_00537, PGUG_00569, PGUG_01429, PGUG_03078, PGUG_03114
Mixed, incl. Myo-inositol transport, and Carbohydrate kinase, FGGY: PGUG_00263, PGUG_02201, PGUG_03067, PGUG_03203, PGUG_05324
Protein of unknown function DUF4112, and Glycosyl hydrolase, five-bladed beta-propellor domain superfamily: PGUG_01181, PGUG_01618, PGUG_03189, PGUG_04462, PGUG_05406
Mixed, incl. RNA 7-methylguanosine cap binding, and Fatty acid synthase complex: PGUG_00368, PGUG_00488, PGUG_01080, PGUG_04540, PGUG_05219
Mixed, incl. (1->6)-beta-D-glucan metabolic process, and Glycosyltransferase, DXD sugar-binding motif: PGUG_00758, PGUG_01066, PGUG_01687, PGUG_01730, PGUG_01825, PGUG_02642, PGUG_04028, PGUG_04181, ROT1, PGUG_05364, PGUG_05432, PGUG_05493, PGUG_05506
(1->6)-beta-D-glucan metabolic process, and Glycosyltransferase, DXD sugar-binding motif: PGUG_01687, PGUG_01730, PGUG_01825, ROT1, PGUG_05506
Mixed, incl. Dual specificity phosphatase, catalytic domain, and LIS1 homology motif: PGUG_01066, PGUG_02642, PGUG_04028, PGUG_04181, PGUG_05493
Mixed, incl. Helix loop helix domain, and Formation of Senescence-Associated Heterochromatin Foci (SAHF): PGUG_00245, PGUG_00400, PGUG_00496, PGUG_00856, PGUG_01140, PGUG_01224, PGUG_01225, RTT106, PGUG_01822, PGUG_01927, PGUG_01978, PGUG_01988, PGUG_02012, PGUG_02079, PGUG_02239, PGUG_02471, PGUG_02685, PGUG_02866, PGUG_03201, PGUG_03323, PGUG_03414, PGUG_03518, PGUG_03820, PGUG_04299, PGUG_04425, PGUG_04531, PGUG_04642, PGUG_04849, PGUG_04987, PGUG_05091, PGUG_05308, PGUG_05649, PGUG_05654, PGUG_05719, PGUG_05804
Mixed, incl. Formation of Senescence-Associated Heterochromatin Foci (SAHF), and Palmitoyl hydrolase activity: PGUG_00245, PGUG_00856, PGUG_01140, PGUG_01224, PGUG_01225, RTT106, PGUG_01988, PGUG_02079, PGUG_02239, PGUG_02471, PGUG_02685, PGUG_03201, PGUG_04849, PGUG_05091, PGUG_05649, PGUG_05719, PGUG_05804
Mixed, incl. Formation of Senescence-Associated Heterochromatin Foci (SAHF), and CAF-1 complex: PGUG_00245, PGUG_00856, PGUG_01140, PGUG_01224, PGUG_01225, RTT106, PGUG_01988, PGUG_02079, PGUG_02239, PGUG_02685, PGUG_03201, PGUG_05649
Mixed, incl. CAF-1 complex, and NAP-like superfamily: PGUG_00245, PGUG_01140, RTT106, PGUG_01988, PGUG_03201, PGUG_05649
Palmitoyl hydrolase activity: PGUG_02471, PGUG_04849, PGUG_05091, PGUG_05719, PGUG_05804
Mixed, incl. Helix loop helix domain, and Sterol binding: PGUG_00400, PGUG_00496, PGUG_01822, PGUG_01927, PGUG_02866, PGUG_03323, PGUG_03414, PGUG_03518, PGUG_03820, PGUG_04299, PGUG_04425, PGUG_04531, PGUG_04642, PGUG_04987, PGUG_05308, PGUG_05654
Mixed, incl. Helix loop helix domain, and Sterol-sensing domain: PGUG_01822, PGUG_01927, PGUG_02866, PGUG_03323, PGUG_03414, PGUG_03518, PGUG_04299, PGUG_04425, PGUG_04642, PGUG_04987, PGUG_05654
Helix loop helix domain, and Sterol-sensing domain: PGUG_02866, PGUG_03414, PGUG_04299, PGUG_04642, PGUG_04987, PGUG_05654
Regulation of transcription by galactose, and Positive regulation of cell adhesion involved in single-species biofilm formation: PGUG_01822, PGUG_01927, PGUG_03323, PGUG_03518, PGUG_04425
Protein neddylation, and deNEDDylase activity: PGUG_00845, PGUG_01817, PGUG_02424, PGUG_02445, PGUG_02938
Mixed, incl. Vps55/Vps68 complex, and Sec7 domain: PGUG_00545, PGUG_01901, PGUG_02169, PGUG_02405, PGUG_02627, PGUG_02754, PGUG_03572, PGUG_04372, PGUG_04515, PGUG_04569, PGUG_04846, PGUG_05012
Vps55/Vps68 complex, and Tripartite DENN domain: PGUG_01901, PGUG_02405, PGUG_02627, PGUG_04372, PGUG_04515, PGUG_04846
Mixed, incl. Sec7 domain, and Dullard phosphatase domain, eukaryotic: PGUG_00545, PGUG_02169, PGUG_02754, PGUG_03572, PGUG_05012
GPI anchor biosynthetic process, and Biosynthesis of the N-glycan precursor (dolichol lipid-linked oligosaccharide, LLO) and transfer to a nascent protein: PGUG_00061, PGUG_00211, PGUG_00317, PGUG_00342, PGUG_00499, PGUG_00621, PGUG_00639, PGUG_00967, PGUG_01153, PGUG_01172, PGUG_01294, PGUG_01762, PGUG_02122, PGUG_02165, PGUG_02171, PGUG_02365, PGUG_02411, PGUG_02460, ALG13, PGUG_02581, PGUG_02807, PGUG_02809, PGUG_02943, PGUG_02989, PGUG_03013, PGUG_03106, ALG3, PGUG_03534, PGUG_03535, PGUG_03727, PGUG_03810, PGUG_03822, PGUG_03883, PGUG_03898, PGUG_03970, PGUG_04429, PGUG_04474, PGUG_04579, PGUG_04656, PGUG_04668, PGUG_04760, PGUG_04812, PGUG_05029, PGUG_05304, PGUG_05421, PGUG_05579, PGUG_05778, PGUG_05788, PGUG_05890
GPI anchor biosynthetic process: PGUG_00061, PGUG_00211, PGUG_00317, PGUG_00499, PGUG_00621, PGUG_00967, PGUG_01294, PGUG_01762, PGUG_02165, PGUG_02171, PGUG_02365, PGUG_02411, PGUG_02460, PGUG_02809, PGUG_02989, PGUG_03013, PGUG_03106, PGUG_03822, PGUG_03883, PGUG_04474, PGUG_04579, PGUG_04760, PGUG_04812, PGUG_05029, PGUG_05304, PGUG_05421, PGUG_05579
Glycosylphosphatidylinositol (GPI)-anchor biosynthesis: PGUG_00061, PGUG_00211, PGUG_00621, PGUG_00967, PGUG_01294, PGUG_01762, PGUG_02165, PGUG_02171, PGUG_02365, PGUG_02411, PGUG_02460, PGUG_02989, PGUG_03013, PGUG_03106, PGUG_03822, PGUG_03883, PGUG_04579, PGUG_04812, PGUG_05304, PGUG_05421, PGUG_05579
Synthesis of glycosylphosphatidylinositol (GPI): PGUG_00211, PGUG_00967, PGUG_01294, PGUG_01762, PGUG_02365, PGUG_02411, PGUG_02989, PGUG_03013, PGUG_03822, PGUG_03883, PGUG_04579, PGUG_04812, PGUG_05304
Mannose-ethanolamine phosphotransferase activity, and Glycolipid mannosyltransferase activity: PGUG_00211, PGUG_01762, PGUG_02411, PGUG_03013, PGUG_04579, PGUG_04812
Phosphatidylinositol N-acetylglucosaminyltransferase activity: PGUG_00967, PGUG_02365, PGUG_03822, PGUG_03883, PGUG_05304
Caspase complex: PGUG_00061, PGUG_02165, PGUG_02171, PGUG_03106, PGUG_05421
Per1-like, and PGAP5/Cdc1/Ted1: PGUG_00317, PGUG_00499, PGUG_02809, PGUG_04474, PGUG_04760
Oligosaccharide-lipid intermediate biosynthetic process, and Glycosyl transferases group 1: PGUG_00639, PGUG_01153, PGUG_02122, ALG13, PGUG_02581, PGUG_02807, PGUG_02943, ALG3, PGUG_03534, PGUG_03535, PGUG_03727, PGUG_03898, PGUG_04429, PGUG_04656, PGUG_04668, PGUG_05778, PGUG_05788, PGUG_05890
N-Glycan biosynthesis: PGUG_01153, PGUG_02122, ALG13, PGUG_02581, PGUG_02943, PGUG_03727, PGUG_04429, PGUG_04656, PGUG_04668, PGUG_05778, PGUG_05788
Dolichol metabolic process, and Dolichol-phosphate-mannose synthase complex: PGUG_01153, PGUG_02122, PGUG_02581, PGUG_02943, PGUG_04429, PGUG_04656
COP9 signalosome, and Cul4-RING E3 ubiquitin ligase complex: PGUG_00362, PGUG_00690, PGUG_00869, PGUG_01782, PGUG_04159, PGUG_04468, PGUG_04850, PGUG_04925
Glycosyl transferases group 1, and Dolichol-linked oligosaccharide biosynthetic process: ALG13, PGUG_03727, PGUG_04668, PGUG_05778, PGUG_05788
Glycosyl transferase, ALG6/ALG8, and GPI mannosyltransferase: PGUG_00639, PGUG_02807, ALG3, PGUG_03534, PGUG_03535, PGUG_03898, PGUG_05890
Protein processing in endoplasmic reticulum, and MIR motif: PGUG_00132, PGUG_00232, PGUG_00461, PGUG_00581, PGUG_00624, PGUG_00698, PGUG_00761, PGUG_00903, PGUG_01319, PGUG_01333, PGUG_01362, PGUG_01523, PGUG_01576, PGUG_01722, PGUG_02135, PGUG_02179, PGUG_02323, PGUG_02372, PGUG_03015, PGUG_03063, PGUG_03253, PGUG_03454, PGUG_03599, PGUG_03706, PGUG_03818, PGUG_03975, PGUG_04318, PGUG_04647, PGUG_04716, PGUG_04774, PGUG_04830, PGUG_04872, PGUG_04899, PGUG_05096, PGUG_05505, PGUG_05807
Mixed, incl. Oligosaccharyltransferase complex, and N-glycan trimming in the ER and Calnexin/Calreticulin cycle: PGUG_00132, PGUG_00232, PGUG_00461, PGUG_00624, PGUG_00761, PGUG_00903, PGUG_01362, PGUG_01523, PGUG_01576, PGUG_01722, PGUG_02135, PGUG_02179, PGUG_02323, PGUG_02372, PGUG_03015, PGUG_03063, PGUG_03253, PGUG_03454, PGUG_03599, PGUG_03706, PGUG_03818, PGUG_03975, PGUG_04318, PGUG_04647, PGUG_04774, PGUG_04830, PGUG_04872, PGUG_04899
